Pathway: Arginine and proline metabolism - Sinorhizobium sojae
KEGG pathway esj00330
Organism: Sinorhizobium sojae (Prokaryotes > Bacteria > Alphaproteobacteria > Sinorhizobium)
Genes are placed on KEGG's reference pathway by orthology. The organism may not use every step.
Class: Metabolism > Amino acid metabolism

Proline biosynthesis, glutamate => proline (module M00015, complete in this genome)
Step 1: L-Glutamate => L-Glutamyl 5-phosphate. ATP + L-Glutamate <=> ADP + L-Glutamyl 5-phosphate (R00239, EC 2.7.2.11). Catalysed by glutamate 5-kinase: SJ05684_c32130.
Step 2: L-Glutamyl 5-phosphate => L-Glutamate 5-semialdehyde. L-Glutamate 5-semialdehyde + Orthophosphate + NADP+ <=> L-Glutamyl 5-phosphate + NADPH + H+ (R03313, EC 1.2.1.41). Catalysed by glutamate-5-semialdehyde dehydrogenase: SJ05684_c32120.
Step 3: L-Glutamate 5-semialdehyde <=> (S)-1-Pyrroline-5-carboxylate. L-Glutamate 5-semialdehyde <=> (S)-1-Pyrroline-5-carboxylate + H2O (R03314). Non-enzymatic.
Step 4: (S)-1-Pyrroline-5-carboxylate <=> L-Proline. L-Proline + NADP+ <=> (S)-1-Pyrroline-5-carboxylate + NADPH + H+ (R01251, EC 1.5.1.2). Catalysed by pyrroline-5-carboxylate reductase: SJ05684_b59270, SJ05684_c23800.

Polyamine biosynthesis, arginine => ornithine => putrescine (module M00134, complete in this genome)
Step 1: L-Arginine => L-Ornithine. L-Arginine + H2O <=> L-Ornithine + Urea (R00551, EC 3.5.3.1). Catalysed by arginase: SJ05684_c30870.
Step 2: L-Ornithine => Putrescine. L-Ornithine <=> Putrescine + CO2 (R00670, EC 4.1.1.17). Catalysed by ornithine decarboxylase: SJ05684_c28930.

Proline degradation, proline => glutamate (module M00970, complete in this genome)
Step 1: L-Proline => (S)-1-Pyrroline-5-carboxylate. L-Proline + Quinone <=> (S)-1-Pyrroline-5-carboxylate + Hydroquinone (R01253, EC 1.5.5.2). Catalysed by RHH-type transcriptional regulator, proline utilization regulon repressor / proline dehydrogenase / delta 1-pyrroline-5-carboxylate dehydrogenase: SJ05684_c00860.
Step 2: (S)-1-Pyrroline-5-carboxylate <=> L-Glutamate 5-semialdehyde. L-Glutamate 5-semialdehyde <=> (S)-1-Pyrroline-5-carboxylate + H2O (R03314). Non-enzymatic.
Step 3: L-Glutamate 5-semialdehyde => L-Glutamate. L-Glutamate 5-semialdehyde + NADP+ + H2O <=> L-Glutamate + NADPH + H+ (R13148, EC 1.2.1.88). Catalysed by RHH-type transcriptional regulator, proline utilization regulon repressor / proline dehydrogenase / delta 1-pyrroline-5-carboxylate dehydrogenase: SJ05684_c00860.

GABA biosynthesis, prokaryotes, putrescine => GABA (module M00136, partly present)
Step 1: Putrescine => gamma-L-Glutamylputrescine. Reaction R07414. No gene is listed for this step.
Step 2: gamma-L-Glutamylputrescine => gamma-Glutamyl-gamma-aminobutyraldehyde. gamma-L-Glutamylputrescine + H2O + Oxygen <=> gamma-Glutamyl-gamma-aminobutyraldehyde + Ammonia + Hydrogen peroxide (R07415, EC 1.4.3.-). Catalysed by gamma-glutamylputrescine oxidase: SJ05684_b43030, SJ05684_c02970, SJ05684_c26010.
Step 3: gamma-Glutamyl-gamma-aminobutyraldehyde => 4-(L-gamma-Glutamylamino)butanoate. gamma-Glutamyl-gamma-aminobutyraldehyde + NAD+ + H2O <=> 4-(L-gamma-Glutamylamino)butanoate + NADH + H+ (R07417, EC 1.2.1.99). Catalysed by 4-(gamma-glutamylamino)butanal dehydrogenase: SJ05684_b51370. Alternatively: gamma-Glutamyl-gamma-aminobutyraldehyde + NADP+ + H2O <=> 4-(L-gamma-Glutamylamino)butanoate + NADPH + H+ (R07418, EC 1.2.1.99). Catalysed by 4-(gamma-glutamylamino)butanal dehydrogenase: SJ05684_b51370.
Step 4: 4-(L-gamma-Glutamylamino)butanoate => 4-Aminobutanoate. Reaction R07419. No gene is listed for this step.

Further reactions
- Agmatine => Putrescine. Agmatine + H2O <=> Putrescine + Urea (R01157, EC 3.5.3.11). Catalysed by agmatinase: SJ05684_c08960.
- N4-Acetylaminobutanal => 4-Acetamidobutanoate. N4-Acetylaminobutanal + NAD+ + H2O <=> 4-Acetamidobutanoate + NADH + H+ (R05050, EC 1.2.1.3). Catalysed by aldehyde dehydrogenase (NAD+): SJ05684_b46980, SJ05684_b49400, SJ05684_b54640, SJ05684_c25990.
- (S)-1-Pyrroline-5-carboxylate <=> L-Proline. L-Proline + NAD+ <=> (S)-1-Pyrroline-5-carboxylate + NADH + H+ (R01248, EC 1.5.1.2). Catalysed by pyrroline-5-carboxylate reductase: SJ05684_b59270, SJ05684_c23800.
- L-Arginine => 5-Guanidino-2-oxopentanoate. L-Arginine + Pyruvate <=> 5-Guanidino-2-oxopentanoate + L-Alanine (R08197, EC 2.6.1.84). Catalysed by arginine:pyruvate transaminase: SJ05684_c01780.
- 4-Aminobutyraldehyde => 4-Aminobutanoate. 4-Aminobutyraldehyde + NADP+ + H2O <=> 4-Aminobutanoate + NADPH + H+ (R01986, EC 1.2.1.3). Catalysed by aldehyde dehydrogenase (NAD+): SJ05684_b46980, SJ05684_b49400, SJ05684_b54640, SJ05684_c25990.
- 4-Aminobutyraldehyde => 4-Aminobutanoate. 4-Aminobutyraldehyde + NAD+ + H2O <=> 4-Aminobutanoate + NADH + H+ (R02549, EC 1.2.1.3). Catalysed by aldehyde dehydrogenase (NAD+): SJ05684_b46980, SJ05684_b49400, SJ05684_b54640, SJ05684_c25990.
- Putrescine => 4-Aminobutyraldehyde. Putrescine + Pyruvate <=> 4-Aminobutyraldehyde + L-Alanine (R08714, EC 2.6.1.113). Catalysed by putrescine---pyruvate transaminase: SJ05684_b49310.
- Carboxyspermidine => Spermidine. Carboxyspermidine <=> Spermidine + CO2 (R09081, EC 4.1.1.96). Catalysed by carboxynorspermidine decarboxylase: SJ05684_c25100.
- Creatinine <=> Creatine. Creatinine + H2O <=> Creatine (R01884, EC 3.5.2.10). Catalysed by creatinine amidohydrolase: SJ05684_c28870.
- Creatinine => N-Methylhydantoin. Creatinine + H2O <=> N-Methylhydantoin + Ammonia (R02922, EC 3.5.4.21). Catalysed by cytosine/creatinine deaminase: SJ05684_b56550.
- N-Methylhydantoin <=> N-Carbamoylsarcosine. ATP + N-Methylhydantoin + 2 H2O <=> ADP + Orthophosphate + N-Carbamoylsarcosine (R03187, EC 3.5.2.14). Catalysed by N-methylhydantoinase A: SJ05684_b53300, SJ05684_b54410; N-methylhydantoinase B: SJ05684_b53290, SJ05684_b54400.
- L-Glutamate 5-semialdehyde => L-Glutamate. L-Glutamate 5-semialdehyde + NAD+ + H2O <=> L-Glutamate + NADH + H+ (R00245, EC 1.2.1.88). Catalysed by RHH-type transcriptional regulator, proline utilization regulon repressor / proline dehydrogenase / delta 1-pyrroline-5-carboxylate dehydrogenase: SJ05684_c00860.
- (S)-1-Pyrroline-5-carboxylate => L-Glutamate. (S)-1-Pyrroline-5-carboxylate + NAD+ + 2 H2O <=> L-Glutamate + NADH + H+ (R00707, EC 1.2.1.88). Catalysed by RHH-type transcriptional regulator, proline utilization regulon repressor / proline dehydrogenase / delta 1-pyrroline-5-carboxylate dehydrogenase: SJ05684_c00860.
- L-1-Pyrroline-3-hydroxy-5-carboxylate => Hydroxyproline. Hydroxyproline + NAD+ <=> L-1-Pyrroline-3-hydroxy-5-carboxylate + NADH + H+ (R03291, EC 1.5.1.2). Catalysed by pyrroline-5-carboxylate reductase: SJ05684_b59270, SJ05684_c23800.
- L-1-Pyrroline-3-hydroxy-5-carboxylate => Hydroxyproline. Hydroxyproline + NADP+ <=> L-1-Pyrroline-3-hydroxy-5-carboxylate + NADPH + H+ (R03293, EC 1.5.1.2). Catalysed by pyrroline-5-carboxylate reductase: SJ05684_b59270, SJ05684_c23800.
- L-4-Hydroxyglutamate semialdehyde => L-erythro-4-Hydroxyglutamate. L-erythro-4-Hydroxyglutamate + NADH + H+ <=> L-4-Hydroxyglutamate semialdehyde + NAD+ + H2O (R05051, EC 1.2.1.88). Catalysed by RHH-type transcriptional regulator, proline utilization regulon repressor / proline dehydrogenase / delta 1-pyrroline-5-carboxylate dehydrogenase: SJ05684_c00860.
- L-erythro-4-Hydroxyglutamate => (4R)-4-Hydroxy-2-oxoglutarate. L-erythro-4-Hydroxyglutamate + 2-Oxoglutarate <=> (4R)-4-Hydroxy-2-oxoglutarate + L-Glutamate (R05052, EC 2.6.1.1). Catalysed by aspartate aminotransferase: SJ05684_c23620, SJ05684_c33170.
- L-erythro-4-Hydroxyglutamate => (4R)-4-Hydroxy-2-oxoglutarate. D-Aspartate + (4R)-4-Hydroxy-2-oxoglutarate <=> Oxaloacetate + L-erythro-4-Hydroxyglutamate (R05053, EC 2.6.1.21). Catalysed by D-alanine transaminase: SJ05684_c13080.
- L-1-Pyrroline-3-hydroxy-5-carboxylate => L-erythro-4-Hydroxyglutamate. L-1-Pyrroline-3-hydroxy-5-carboxylate + NAD+ + 2 H2O <=> L-erythro-4-Hydroxyglutamate + NADH + H+ (R04444, EC 1.2.1.88). Catalysed by RHH-type transcriptional regulator, proline utilization regulon repressor / proline dehydrogenase / delta 1-pyrroline-5-carboxylate dehydrogenase: SJ05684_c00860.
- L-1-Pyrroline-3-hydroxy-5-carboxylate => L-erythro-4-Hydroxyglutamate. L-1-Pyrroline-3-hydroxy-5-carboxylate + NADP+ + 2 H2O <=> L-erythro-4-Hydroxyglutamate + NADPH + H+ (R04445, EC 1.2.1.88). Catalysed by RHH-type transcriptional regulator, proline utilization regulon repressor / proline dehydrogenase / delta 1-pyrroline-5-carboxylate dehydrogenase: SJ05684_c00860.
- L-Ornithine <=> L-Proline. L-Ornithine <=> L-Proline + Ammonia (R00671, EC 4.3.1.12). Catalysed by ornithine cyclodeaminase: SJ05684_b45390.
- Peptide => L-Proline. Peptide + H2O <=> L-Proline + Peptide (R00135, EC 3.4.11.5). Catalysed by proline iminopeptidase: SJ05684_c07600.
- trans-3-Hydroxy-L-proline => 1-Pyrroline-2-carboxylate. trans-3-Hydroxy-L-proline <=> 1-Pyrroline-2-carboxylate + H2O (R04374, EC 4.2.1.77). Catalysed by trans-L-3-hydroxyproline dehydratase: SJ05684_b60000.
- Carboxynorspermidine => Norspermidine. Carboxynorspermidine <=> Norspermidine + CO2 (R09082, EC 4.1.1.96). Catalysed by carboxynorspermidine decarboxylase: SJ05684_c25100.
- cis-3-Hydroxy-L-proline => 1-Pyrroline-2-carboxylate. cis-3-Hydroxy-L-proline <=> 1-Pyrroline-2-carboxylate + H2O (R11625, EC 4.2.1.171). Catalysed by cis-L-3-hydroxyproline dehydratase: SJ05684_b60010.

Compounds on the reference map, across all species
Peptide; S-Adenosyl-L-methionine; Pyruvate; L-Glutamate; Glyoxylate; L-Arginine; L-Ornithine; Urea; Putrescine; L-Proline; Agmatine; Sarcosine; p-Coumaroyl-CoA; Creatine; Spermidine; 4-Aminobutanoate; Feruloyl-CoA; 5-Aminopentanoate; N-Carbamoylputrescine; L-Aspartate 4-semialdehyde; Nitric oxide; 4-Aminobutyraldehyde; Guanidinoacetate; Spermine; D-Proline; Creatinine; Homocarnosine; 1,3-Diaminopropane; 4-Guanidinobutanoate; N-Carbamoylsarcosine; 5-Amino-2-oxopentanoic acid; S-Adenosylmethioninamine; Hydroxyproline; L-Glutamate 5-semialdehyde; N-Acetyl-L-glutamate 5-semialdehyde; Nopaline; Phosphocreatine; N-Methylhydantoin; 4-Guanidinobutanal; N-Acetylputrescine; 4-Acetamidobutanoate; 4-Guanidinobutanamide; Phosphoguanidinoacetate; L-Glutamyl 5-phosphate; N2-Succinyl-L-arginine; Norspermidine; N2-Succinyl-L-ornithine; 1-Pyrroline-2-carboxylate; 5-Guanidino-2-oxopentanoate; (S)-1-Pyrroline-5-carboxylate; Octopine; L-1-Pyrroline-3-hydroxy-5-carboxylate; trans-3-Hydroxy-L-proline; N-Succinyl-L-glutamate; N-Succinyl-L-glutamate 5-semialdehyde; N(omega)-Hydroxyarginine; N4-Acetylaminobutanal; L-4-Hydroxyglutamate semialdehyde; L-Arginine phosphate; (4R)-4-Hydroxy-2-oxoglutarate; L-erythro-4-Hydroxyglutamate; Feruloylputrescine; gamma-L-Glutamylputrescine; gamma-Glutamyl-gamma-aminobutyraldehyde; 4-(L-gamma-Glutamylamino)butanoate; Carboxyspermidine; Carboxynorspermidine; p-Coumaroylputrescine; cis-3-Hydroxy-L-proline; N1-(3-Aminopropyl)agmatine; N1-[(S)-3-amino-3-carboxypropyl]agmatine

Modules complete in this genome
- Polyamine biosynthesis, arginine => ornithine => putrescine (M00134)
- Proline biosynthesis, glutamate => proline (M00015)
- Proline degradation, proline => glutamate (M00970)

Related pathways
- Citrate cycle (TCA cycle); Arginine biosynthesis; Alanine, aspartate and glutamate metabolism; Glycine, serine and threonine metabolism; Cysteine and methionine metabolism; Lysine degradation; beta-Alanine metabolism; D-Amino acid metabolism; Glutathione metabolism; Glyoxylate and dicarboxylate metabolism; Butanoate metabolism; Pantothenate and CoA biosynthesis
